DTDP-L-rhamnose biosynthesis in Phormidesmis priestleyi ULC007

Class: Carbohydrate biosynthesis. Proteins placed by automatic annotation (unreviewed entries).

Other members. Genes: C7B65_18660 (A0A2T1DAB0), rfbD (C7B65_17405, A0A2T1DBJ9), C7B65_17410 (A0A2T1DBK6)
